Pyridoxal 5'-phosphate salvage in Streptomyces spongiae

Class: Cofactor metabolism. Proteins placed by automatic annotation (unreviewed entries).

Sub-pathway: pyridoxal 5'-phosphate from pyridoxine 5'-phosphate
Step 1 of 1: pyridoxal 5'-phosphate synthase (EC 1.4.3.5). Genes: pdxH (FNH08_39715, A0A5N8XVH8)
  pyridoxine 5'-phosphate + O2 = pyridoxal 5'-phosphate + H2O2 [RHEA:15149]
  pyridoxamine 5'-phosphate + O2 + H2O = pyridoxal 5'-phosphate + H2O2 + NH4(+) [RHEA:15817]
